Organism: Arabidopsis thaliana
Source: MapMan bin assignment (MapMan store resource 532)

Genes assigned to this bin (2):
- GIP1
- GIP2 (mitotic-spindle organizing 1B-like protein (DUF3743))

MapMan bin: Cytoskeleton organisation > microtubular network > microtubule Tubulin heterodimer formation > Augmin gamma-Tubulin Ring Complex recruiting complex > accessory component GIP1
Identifier: 20.1.2.2.10
Parent bin: Cytoskeleton organisation > microtubular network > microtubule Tubulin heterodimer formation > Augmin gamma-Tubulin Ring Complex recruiting complex
